Organism: Triticum aestivum
Source: MapMan bin assignment (PLAZA 5.0)

Genes assigned to this bin (53):
- LOC123040958 (patatin-like protein 2)
- LOC123048980 (patatin-like protein 2)
- LOC123064199 (patatin-like protein 2)
- LOC123068328 (patatin-like protein 2)
- LOC123073745 (patatin-like protein 2)
- LOC123073748 (patatin-like protein 1)
- LOC123082711 (patatin-like protein 2)
- LOC123083398 (patatin-like protein 2)
- LOC123083400 (patatin-like protein 2)
- LOC123084773 (patatin-like protein 2)
- LOC123084781 (patatin-like protein 1)
- LOC123089231 (patatin-like protein 2)
- LOC123093305 (patatin-like protein 1)
- LOC123094341 (patatin-like protein 1)
- LOC123098574 (patatin-like protein 1)
- LOC123098578 (patatin-like protein 2)
- LOC123107468 (patatin-like protein 2)
- LOC123112244 (patatin-like protein 2)
- LOC123117694 (patatin-like protein 2)
- LOC123117695 (patatin-like protein 2)
- LOC123126142 (patatin-like protein 2)
- LOC123126143 (patatin-like protein 2)
- LOC123132427 (patatin-like protein 1)
- LOC123133072 (patatin-like protein 2)
- LOC123133922 (patatin-like protein 2)
- LOC123152229 (patatin-like protein 2)
- LOC123153765 (patatin-like protein 2)
- LOC123154383 (patatin-like protein 1)
- LOC123154920 (patatin-like protein 2)
- LOC123154922 (patatin-like protein 2)
- LOC123158473 (patatin-like protein 2)
- LOC123159292 (patatin-like protein 1)
- LOC123159672 (patatin-like protein 1)
- LOC123159709 (patatin-like protein 1)
- LOC123161314 (patatin-like protein 2)
- LOC123163918 (patatin-like protein 2)
- LOC123166383 (patatin-like protein 2)
- LOC123166653 (patatin-like protein 1)
- LOC123167959 (patatin-like protein 2)
- LOC123171280 (patatin-like protein 1)
- LOC123180180 (patatin-like protein 2)
- LOC123181923 (patatin-like protein 2)
- LOC123184968 (patatin-like protein 2)
- LOC123188696 (patatin-like protein 2)
- TraesCS3A03G0093600
- TraesCS3B03G0083500
- TraesCS3B03G0084000
- TraesCS4A03G0858100
- TraesCS5A03G0611000
- TraesCS5D03G0574500
- TraesCS6A03G0009400
- TraesCS6D03G0015800
- TraesCS7A03G1224700

MapMan bin: Lipid metabolism > lipid degradation > phospholipase activities > phospholipase A2 activities > phospholipase A2 (pPLA2-II)
Identifier: 5.7.2.2.3
Parent bin: Lipid metabolism > lipid degradation > phospholipase activities > phospholipase A2 activities
